Streptomycin biosynthesis in Thermococcus sp. AM4
Subsystem of Path2Models BMID000000141656, a genome-scale metabolic model of Thermococcus sp. AM4. It holds 7 reactions and 15 genes.
The model assigns no subsystems; reactions are grouped by the KEGG pathway of their KEGG reaction, so a group may be only a fragment of its pathway. Arrows are two-way because the pipeline did not curate directions.

reaction | equation | compartment | EC | gene rule | PMID
1D-myo-inositol-3-phosphate lyase (isomerizing) | beta-D-glucose 6-phosphate(2-) <-> 1D-myo-inositol 3-phosphate(2-) | intracellular | 5.5.1.4 | TAM4_RS06200 [TAM4_329] or MetaCyc_GJBA_1237_MONOMER | -
1D-myo-Inositol 3-phosphate phosphohydrolase | H2O + 1D-myo-inositol 3-phosphate(2-) <-> myo-inositol + phosphate | intracellular | 3.1.3.25 | TAM4_RS03905 [TAM4_1800] or MetaCyc_GJBA_773_MONOMER | -
dTDP-6-deoxy-L-talose:NADP+ 4-oxidoreductase | H(+) + dTDP-4-dehydro-6-deoxy-L-mannose(2-) + NADPH <-> NADP(+) + dTDP-6-deoxy-beta-L-mannose | intracellular | 1.1.1.133, 1.1.1.134 | rfbD [TAM4_308] or MetaCyc_GJBA_1580_MONOMER | -
dTDP-4-dehydro-6-deoxy-D-glucose 3,5-epimerase | dTDP-4-dehydro-6-deoxy-L-mannose(2-) <-> dTDP-4-dehydro-6-deoxy-alpha-D-glucose | intracellular | 5.1.3.13 | rfbC [TAM4_26] or MetaCyc_GJBA_1579_MONOMER | -
dTDPglucose 4,6-hydro-lyase | H2O + dTDP-4-dehydro-6-deoxy-alpha-D-glucose <-> dTDP-alpha-D-glucose | intracellular | 4.2.1.46 | rfbB [TAM4_102] or MetaCyc_GJBA_1578_MONOMER | -
dTTP:alpha-D-glucose-1-phosphate thymidylyltransferase | H(+) + diphosphate(3-) + dTDP-alpha-D-glucose <-> H(+) + dTTP(3-) + alpha-D-glucose 1-phosphate(2-) | intracellular | 2.7.7.24, 2.7.7.33 | TAM4_RS07970 [TAM4_181] or TAM4_RS07900 [TAM4_299] or MetaCyc_GJBA_1577_MONOMER or MetaCyc_GJBA_1591_MONOMER | -
alpha-D-Glucose 1-phosphate 1,6-phosphomutase | beta-D-glucose 6-phosphate(2-) <-> alpha-D-glucose 1-phosphate(2-) | intracellular | 5.4.2.2, 5.4.2.5 | glmM [TAM4_546] | -

Genes: TAM4_RS03905, MetaCyc_GJBA_773_MONOMER, TAM4_RS06200, MetaCyc_GJBA_1237_MONOMER, rfbD, MetaCyc_GJBA_1580_MONOMER, rfbC, MetaCyc_GJBA_1579_MONOMER, rfbB, MetaCyc_GJBA_1578_MONOMER, TAM4_RS07970, TAM4_RS07900, MetaCyc_GJBA_1577_MONOMER, MetaCyc_GJBA_1591_MONOMER, glmM